Lanosterol biosynthesis

Organism: Canis familiaris
Source: Reactome R-CFA-9969896; GO: cholesterol biosynthetic process (GO:0006695)

Inferred computationally, by protein orthology, from the curated human pathway; names of forms and residue numbers follow that pathway's proteins.

References, PMID: 26114596, 11792727, 24211592

Parent pathway: Cholesterol biosynthesis

Steps, following the curated links (steps without a link are placed after those that make their inputs):

Reaction 1: 2 acetyl-CoA => acetoacetyl-CoA + CoA
Reaction: 2 Ac-CoA => ACA-CoA + H2O + CoA-SH
Takes place in: cytosol
Catalyst: ACAT2 tetramer, acetyl-CoA C-acetyltransferase activity (EC 2.3.1.9)
Where:
  Ac-CoA = acetyl-CoA(4-)
  ACA-CoA = acetoacetyl-CoA(4-)
  CoA-SH = coenzyme A(4-)
  ACAT2 tetramer = complex of 4 ACAT2
References, PMID: 7911016, 9380443
Follows, from another pathway: ACLY tetramer transforms CIT to Ac-CoA (in Fatty acyl-CoA biosynthesis)
Followed by: step 2

Reaction 2: HMGCS1 condenses Ac-CoA and ACA-CoA to form bHMG-CoA
Reaction: Ac-CoA + ACA-CoA + H2O => HMG-CoA + H+ + CoA-SH
Takes place in: cytosol
Catalyst: HMGCS1, hydroxymethylglutaryl-CoA synthase activity (EC 2.3.3.10)
Where:
  HMG-CoA = (3S)-3-hydroxy-3-methylglutaryl-CoA(5-)
References, PMID: 7913309
Followed by: step 3

Reaction 3: HMGCR dimer reduces bHMG-CoA to MVA
Reaction: HMG-CoA + 2 H+ + 2 NADPH => MVA + 2 NADP+ + CoA-SH
Takes place in: cytosol
Catalyst: HMGCR dimer [endoplasmic reticulum membrane], hydroxymethylglutaryl-CoA reductase (NADPH) activity (EC 1.1.1.34)
Where:
  MVA = (R)-mevalonate
  HMGCR dimer = complex of 2 HMGCR-1
References, PMID: 1967820, 10698924
Followed by: step 4

Reaction 4: Mevalonate is phosphorylated to mevalonate-5-phosphate
Reaction: MVA + ATP => H+ + MVA5P + ADP
Takes place in: cytosol
Catalyst: MVK dimer, mevalonate kinase activity (EC 2.7.1.36)
Where:
  MVA5P = (R)-5-phosphonatomevalonate(3-)
  MVK dimer = complex of 2 MVK
References, PMID: 11111075, 1377680, 14730012
Followed by: step 5

Reaction 5: Mevalonate-5-phosphate is further phosphorylated
Reaction: ATP + MVA5P => MVA5PP + ADP
Takes place in: cytosol
Catalyst: PMVK, phosphomevalonate kinase activity (EC 2.7.4.2)
Where:
  MVA5PP = (R)-5-diphosphonatomevalonate(4-)
References, PMID: 16519518, 14729858
Followed by: step 6

Reaction 6: MVD decarboxylates MVA5PP to IPPP
Reaction: MVA5PP + ATP => Pi + IPPP + ADP
Takes place in: cytosol
Catalyst: MVD dimer, diphosphomevalonate decarboxylase activity (EC 4.1.1.33)
Where:
  IPPP = isopentenyl diphosphate(3-)
  MVD dimer = complex of 2 MVD
References, PMID: 8626466
Followed by: step 11, step 8, step 9, step 7, step 10
Leads on, in another pathway, to: DHDDS:NUS1 elongates E,E-FPP with (n)IPPP to form pPPP (in Synthesis of dolichyl-phosphate)

Reaction 7: isopentenyl diphosphate => dimethylallyl diphosphate
Reaction: IPPP => DMAPP
Takes place in: cytosol
Catalyst: IDI1 or 2, isopentenyl-diphosphate delta-isomerase activity (EC 5.3.3.2)
Where:
  DMAPP = prenyl diphosphate(3-)
  IDI1 or 2 = complex of IDI1, Mg2+
References, PMID: 8806705
Followed by: step 8, step 9

Reaction 8: GGPS1 hexamer transfers IPPP to DMAPP
Reaction: DMAPP + IPPP => PPi + GPP
Takes place in: cytosol
Catalyst: holo-GGPS1 hexamer, dimethylallyltranstransferase activity (EC 2.5.1.1)
Where:
  GPP = geranyl diphosphate(3-)
  holo-GGPS1 hexamer = complex of 6 GGPS1:3Mg2+
  GGPS1:3Mg2+ = complex of GGPS1, 3 Mg2+
References, PMID: 9741684, 33246356, 10026212, 16684881
Followed by: step 11, step 10

Reaction 9: FDPS dimer transfers IPPP to DMAPP
Reaction: DMAPP + IPPP => PPi + GPP
Takes place in: cytosol
Catalyst: holo-FDPS dimer, dimethylallyltranstransferase activity (EC 2.5.1.1)
Where:
  holo-FDPS dimer = complex of 2 FDPS:3Mg2+
  FDPS:3Mg2+ = complex of FDPS, 3 Mg2+
References, PMID: 9741684, 33246356, 10026212, 16684881
Followed by: step 11, step 10

Reaction 10: FDPS dimer transfers IPPP to GPP
Reaction: GPP + IPPP => FAPP + PPi
Takes place in: cytosol
Catalyst: holo-FDPS dimer, (2E,6E)-farnesyl diphosphate synthase activity (EC 2.5.1.10)
Where:
  FAPP = 2-trans,6-trans-farnesyl diphosphate(3-)
References, PMID: 9741684, 10026212, 16684881
Followed by: step 12

Reaction 11: GGPS1 hexamer transfers IPPP to GPP
Reaction: GPP + IPPP => FAPP + PPi
Takes place in: cytosol
Catalyst: holo-GGPS1 hexamer, (2E,6E)-farnesyl diphosphate synthase activity (EC 2.5.1.10)
References, PMID: 9741684, 10026212, 16684881
Followed by: step 12

Reaction 12: Two FAPP molecules dimerize to form presqualene diphosphate
Reaction: 2 FAPP => PPi + PSDP
Takes place in: cytosol
Catalyst: FDFT:Mg2+ [endoplasmic reticulum membrane], squalene synthase [NAD(P)H] activity (EC 2.5.1.21)
Where:
  PSDP = presqualene diphosphate(3-)
  FDFT:Mg2+ = complex of FDFT1, Mg2+
References, PMID: 10896663
Followed by: step 16, step 13

Reaction 13: Reduction of presqualene diphosphate to form squalene
Reaction: H+ + PSDP + NADPH => PPi + NADP+ + SQNE
Takes place in: cytosol
Catalyst: FDFT:Mg2+ [endoplasmic reticulum membrane], squalene synthase [NAD(P)H] activity (EC 2.5.1.21)
Where:
  SQNE = squalene
References, PMID: 10896663
Followed by: step 14

Reaction 14: Squalene is oxidized to its epoxide
Reaction: H+ + SQNE + O2 + NADPH => SQOX + H2O + NADP+
Takes place in: cytosol
Catalyst: SQLE:FAD [endoplasmic reticulum membrane], squalene monooxygenase activity (EC 1.14.14.17)
Where:
  SQOX = (S)-2,3-epoxysqualene
  SQLE:FAD = complex of FAD(3-), SQLE
References, PMID: 10666321
Followed by: step 15

Reaction 15: (S)-2,3-epoxysqualene => lanosterol
Reaction: SQOX [cytosol] => LAN [endoplasmic reticulum membrane]
Catalyst: LSS [endoplasmic reticulum membrane], lanosterol synthase activity (EC 5.4.99.7)
Where:
  LAN = lanosterol
References, PMID: 8593458, 5918048, 14766201
Leads on, in another pathway, to: CYP51A1 demethylates LAN (in Cholesterol biosynthesis via desmosterol (Bloch pathway)); DHCR24 reduces LAN to 24,25-dhLAN (in Zymostenol biosynthesis via lathosterol (Kandutsch-Russell pathway))

Reaction 16: presqualene diphosphate + H2O => presqualene phosphate + phosphate + H(+)
Reaction: H2O + PSDP => H+ + Pi + PSMP
Takes place in: cytosol
Catalyst: PLPP6 [plasma membrane], hydrolase activity (EC 3)
Where:
  PSMP = presqualene monophosphate(2-)
References, PMID: 16464866

Reaction 17: holo-FDPS dimer binds NBPs
Reaction: NBPs + holo-FDPS dimer => holo-FDPS dimer:NBPs
Takes place in: cytosol
Where:
  NBPs = any of alendronate, ibandronic acid, pamidronic acid, risedronate, zoledronic acid, minodronic acid
  alendronate = alendronate [Guide to Pharmacology:3141]
  ibandronic acid = ibandronic acid [Guide to Pharmacology:3059]
  pamidronic acid = pamidronic acid [Guide to Pharmacology:7259]
  risedronate = risedronate [Guide to Pharmacology:3176]
  zoledronic acid = zoledronic acid [Guide to Pharmacology:3177]
  minodronic acid = minodronic acid [Guide to Pharmacology:3164]
  holo-FDPS dimer:NBPs = complex of NBPs, holo-FDPS dimer
References, PMID: 10620343, 18327899, 11160603, 21420384, 18937434, 20394422, 30650219

Reaction 18: HMGCR dimer binds statins
Reaction: statins [cytosol] + HMGCR dimer [endoplasmic reticulum membrane] => HMGCR dimer:statins [endoplasmic reticulum membrane]
Where:
  statins = any of pravastatin, fluvastatin, lovastatin, ATV, simvastatin, cerivastatin, rosuvastatin, pitavastatin, meglutol
  pravastatin = pravastatin [Guide to Pharmacology:2953]
  fluvastatin = fluvastatin [Guide to Pharmacology:2951]
  lovastatin = lovastatin [Guide to Pharmacology:2739]
  ATV = atorvastatin [Guide to Pharmacology:2949]
  simvastatin = simvastatin [Guide to Pharmacology:2955]
  cerivastatin = cerivastatin [Guide to Pharmacology:2950]
  rosuvastatin = rosuvastatin [Guide to Pharmacology:2954]
  pitavastatin = pitavastatin [Guide to Pharmacology:3035]
  meglutol = meglutol [Guide to Pharmacology:2960]
  HMGCR dimer:statins = complex of statins, HMGCR dimer
References, PMID: 32859023, 12486413, 11349148, 16128575
Follows, from another pathway: SLCO1B1,1B3,2B1-3 transport ATV from extracelluar region to cytosol (in Atorvastatin ADME)

Members (13): ACAT2, FDFT1, FDPS, GGPS1, HMGCR, HMGCS1, IDI1, LSS, MVD, MVK, PLPP6, PMVK, SQLE